Organism: Petroclostridium X23, genome GCF_030013905.1 (Clostridia); 8 of 9 orthologous groups of one pathway present.

- FolE, GTP cyclohydrolase I (COG0302; EC 3.5.4.16): QKW49_RS05735 (WP_282866591.1, 196 aa)
  GTP + H2O = 7,8-dihydroneopterin 3'-triphosphate + formate + H(+)
- NIF3, GTP cyclohydrolase II (COG0327; EC 3.5.4.16): QKW49_RS02040 (WP_282865930.1, 369 aa)
  GTP + H2O = 7,8-dihydroneopterin 3'-triphosphate + formate + H(+)
- PhoA, Alkaline phosphatase (COG1785; EC 3.1.3.1): QKW49_RS05980 (WP_282866640.1, 485 aa)
  a phosphate monoester + H2O = an alcohol + phosphate
- FolB, Dihydroneopterin aldolase (COG1539; EC 4.1.2.25): QKW49_RS05715 (WP_282866587.1, 125 aa)
  7,8-dihydroneopterin = 6-hydroxymethyl-7,8-dihydropterin + glycolaldehyde
- FolK, 7,8-dihydro-6-hydroxymethylpterin-pyrophosphokinase (COG0801; EC 2.7.6.3): QKW49_RS05710 (WP_282866586.1, 160 aa)
  6-hydroxymethyl-7,8-dihydropterin + ATP = (7,8-dihydropterin-6-yl)methyl diphosphate + AMP + H(+)
- FolP, Dihydropteroate synthase (COG0294; EC 2.5.1.15): QKW49_RS05720 (WP_282866588.1, 271 aa)
  (7,8-dihydropterin-6-yl)methyl diphosphate + 4-aminobenzoate = 7,8-dihydropteroate + diphosphate
- FolC, Folylpolyglutamate synthase/Dihydrofolate synthase (COG0285; EC 6.3.2.12;EC 6.3.2.17): QKW49_RS06950 (WP_282866820.1, 430 aa)
  7,8-dihydropteroate + L-glutamate + ATP = 7,8-dihydrofolate + ADP + phosphate + H(+); (6S)-5,6,7,8-tetrahydrofolyl-(gamma-L-Glu)(n) + L-glutamate + ATP = (6S)-5,6,7,8-tetrahydrofolyl-(gamma-L-Glu)(n+1) + ADP + phosphate + H(+)
- FolA, Dihydrofolate reductase (COG0262; EC 1.5.1.3): QKW49_RS08400 (WP_282867100.1, 173 aa)
  (6S)-5,6,7,8-tetrahydrofolate + NADP(+) = 7,8-dihydrofolate + NADPH + H(+)
Not found in this genome: FolE2 (COG1469)

Pathway or system: Folate biosynthesis.
